Glucan Metabolism in Streptomyces azureus ATCC 14921
Subsystem of EMBL GEMs Streptomyces azureus ATCC 14921, a genome-scale metabolic model of Streptomyces azureus ATCC 14921. It holds 5 reactions and 4 genes.
The model file names no subsystems; reactions are grouped by the subsystem or pathway that their identifiers have in BiGG, VMH, KEGG or MetaCyc, so a group may be only a fragment of its pathway.

1. Glucan hydrolysis by beta-1,4- and beta-1,3 glucosidase (GLS)
   3 H2O + Beta-1,3/1,4-glucan (Barley, n=4, Glc beta1->3,4 Glc) → 4 D-Glucose  (cytosol)
   Genes: WP_059420914.1 or WP_059421584.1 or WP_059424889.1

2. Glucan hydrolysis by beta-1,4- and beta-1,3 glucosidase (GLS2)
   5 H2O + Beta-1,3/1,4-glucan (Barley, n=6, Glc beta1->3,4 Glc) → 6 D-Glucose  (cytosol)
   Genes: WP_059420914.1 or WP_059421584.1 or WP_059424889.1

3. Glucan hydrolysis by beta-1,4- and beta-1,3 glucosidase (GLS2e)
   249 H2O + Beta-1,3/1,4-glucan (Barley, n=1500, Glc beta1->3,4 Glc) → 250 Beta-1,3/1,4-glucan (Barley, n=6, Glc beta1->3,4 Glc)  (extracellular space)
   Genes: WP_059419157.1

4. Glucan hydrolysis by beta-1,4- and beta-1,3 glucosidase (GLS3e)
   309 H2O + Beta-1,3/1,4-glucan (Barley, n=1500, Glc beta1->3,4 Glc) → 180 Beta-1,3/1,4-glucan (Barley, n=4, Glc beta1->3,4 Glc) + 130 Beta-1,3/1,4-glucan (Barley, n=6, Glc beta1->3,4 Glc)  (extracellular space)
   Genes: WP_059419157.1

5. Glucan hydrolysis by beta-1,4- and beta-1,3 glucosidase (GLSe)
   374 H2O + Beta-1,3/1,4-glucan (Barley, n=1500, Glc beta1->3,4 Glc) → 375 Beta-1,3/1,4-glucan (Barley, n=4, Glc beta1->3,4 Glc)  (extracellular space)
   Genes: WP_059419157.1